MapMan bin: Lipid metabolism > glycerolipid biosynthesis > phosphatidylethanolamine > mitochondrial phosphatidylserine decarboxylation pathway > phosphatidylserine-transfer-dependent route
Species: Solanum tuberosum
Database: MapMan bin assignment (PLAZA 5.0)
Identifier: 5.2.4.3.1
Parent bin: Lipid metabolism > glycerolipid biosynthesis > phosphatidylethanolamine > mitochondrial phosphatidylserine decarboxylation pathway
Child terms with annotated genes: Lipid metabolism > glycerolipid biosynthesis > phosphatidylethanolamine > mitochondrial phosphatidylserine decarboxylation pathway > phosphatidylserine-transfer-dependent route > UPS2-Mdm35 phospholipid transfer complex (3)

Lipid metabolism > glycerolipid biosynthesis > phosphatidylethanolamine > mitochondrial phosphatidylserine decarboxylation pathway > phosphatidylserine-transfer-dependent route > UPS2-Mdm35 phospholipid transfer complex (3):
- LOC107057651 (protein slowmo homolog 1-like)
- LOC102600930 (uncharacterized protein At4g33100)
- LOC102606186 (protein slowmo homolog)
